Cytoskeleton organisation > microtubular network > microtubule Tubulin heterodimer formation > gamma-Tubulin Ring Complex (gamma-TuRC) > component GCP5
Physcomitrium patens, MapMan bin assignment (PLAZA 5.0)

Identifier: 20.1.2.1.5
Parent bin: Cytoskeleton organisation > microtubular network > microtubule Tubulin heterodimer formation > gamma-Tubulin Ring Complex (gamma-TuRC)

Genes assigned to this bin (1):
- LOC112290340 (uncharacterized LOC112290340)
